One subsystem of EMBL GEMs Pediococcus ethanolidurans DSM 22301, a genome-scale metabolic model of Pediococcus ethanolidurans DSM 22301: 3 reactions and 2 genes.
The model file names no subsystems; reactions are grouped by the subsystem or pathway that their identifiers have in BiGG, VMH, KEGG or MetaCyc, so a group may be only a fragment of its pathway.

1. DCMP deaminase, EC 3.5.4.12
   DCMP + H+ + H2O <-> DUMP + Ammonium  (cytosol)
   Genes: AB3219_RS07920 [WP_057807937_1]

2. ITP:cytidine 5'-phosphotransferase, EC 2.7.1.48
   Cytidine + ITP -> CMP + H+ + IDP  (cytosol)
   Genes: WP_057806305.1

3. Uridine kinase (ITP:Uridine), EC 2.7.1.48
   ITP + Uridine -> H+ + IDP + UMP  (cytosol)
   Genes: WP_057806305.1

Subsystem: Pyrimidine metabolism